Cell cycle organisation > mitosis and meiosis > sister chromatid separation > cohesin dissociation > centromeric cohesion protection factor (SGO)
Gossypium hirsutum, MapMan bin assignment (PLAZA 5.0)

Identifier: 13.3.4.4.2
Parent bin: Cell cycle organisation > mitosis and meiosis > sister chromatid separation > cohesin dissociation

Genes assigned to this bin (6):
- Gohir.A05G107100
- Gohir.A05G292300
- Gohir.A06G168700
- Gohir.D05G107200
- Gohir.D05G293300
- Gohir.D06G176308
